Sulfur metabolism - Atlantibacter hermannii
KEGG pathway ahn00920
Organism: Atlantibacter hermannii (Prokaryotes > Bacteria > Enterobacteria > Atlantibacter)
Derived from the reference map by orthology, which does not show that the pathway is active here.
Class: Metabolism > Energy metabolism

[Assimilatory sulfate reduction, sulfate => H2S (module M00176, complete in this genome)]
Step 1: Sulfate <=> Adenylyl sulfate. ATP + Sulfate <=> Diphosphate + Adenylyl sulfate (R00529, EC 2.7.7.4). Catalysed by sulfate adenylyltransferase subunit 1: cysN_1 (NCTC12129_03952); sulfate adenylyltransferase subunit 2: cysD (NCTC12129_03954).
Step 2: Adenylyl sulfate => 3'-Phosphoadenylyl sulfate. ATP + Adenylyl sulfate <=> ADP + 3'-Phosphoadenylyl sulfate (R00509, EC 2.7.1.25). Catalysed by adenylylsulfate kinase: cysC (NCTC12129_03951).
Step 3: 3'-Phosphoadenylyl sulfate => Sulfite. Thioredoxin + 3'-Phosphoadenylyl sulfate <=> Thioredoxin disulfide + Sulfite + Adenosine 3',5'-bisphosphate (R02021, EC 1.8.4.8). Catalysed by phosphoadenosine phosphosulfate reductase: cysH (NCTC12129_03957).
Step 4: Sulfite <=> Hydrogen sulfide. Hydrogen sulfide + 3 NADP+ + 3 H2O <=> Sulfite + 3 NADPH + 3 H+ (R00858, EC 1.8.1.2). Catalysed by sulfite reductase (NADPH) flavoprotein alpha-component: cysJ (NCTC12129_03959); sulfite reductase (NADPH) hemoprotein beta-component: cysI (NCTC12129_03958).

[Cysteine biosynthesis, serine => cysteine (module M00021, complete in this genome)]
Step 1: L-Serine => O-Acetyl-L-serine. L-Serine + Acetyl-CoA <=> O-Acetyl-L-serine + CoA (R00586, EC 2.3.1.30). Catalysed by serine O-acetyltransferase: cysE_2 (NCTC12129_04864).
Step 2: O-Acetyl-L-serine + Hydrogen sulfide => L-Cysteine. O-Acetyl-L-serine + Hydrogen sulfide <=> L-Cysteine + Acetate (R00897, EC 2.5.1.47). Catalysed by cysteine synthase: cysK (NCTC12129_01408), cysM_1 (NCTC12129_01256).

[Further reactions]
- 3'-Phosphoadenylyl sulfate => Adenylyl sulfate. 3'-Phosphoadenylyl sulfate + H2O <=> Adenylyl sulfate + Orthophosphate (R00508, EC 3.1.3.7). Catalysed by 3'(2'), 5'-bisphosphate nucleotidase: cysQ (NCTC12129_04416).
- O-Succinyl-L-homoserine + Hydrogen sulfide => Succinate + L-Homocysteine. O-Succinyl-L-homoserine + Hydrogen sulfide <=> L-Homocysteine + Succinate (R01288, EC 2.5.1.48). Catalysed by cystathionine gamma-synthase: metB (NCTC12129_04822).
- Dimethyl sulfoxide => Dimethyl sulfide. Dimethyl sulfide + Menaquinone + H2O <=> Dimethyl sulfoxide + Menaquinol (R09501, EC 1.8.5.3). Catalysed by anaerobic dimethyl sulfoxide reductase subunit A: dmsA_4 (NCTC12129_02613); anaerobic dimethyl sulfoxide reductase subunit B: dmsB_3 (NCTC12129_02614); anaerobic dimethyl sulfoxide reductase subunit C: dmsC_3 (NCTC12129_02615).
- Thiosulfate => Sulfite. Thiosulfate + Cyanide ion <=> Sulfite + Thiocyanate (R01931, EC 2.8.1.1). Catalysed by thiosulfate/3-mercaptopyruvate sulfurtransferase: sseA (NCTC12129_01305); thiosulfate sulfurtransferase: glpE (NCTC12129_00356).
- Tetrathionate => Thiosulfate. Tetrathionate + 2 e- <=> 2 Thiosulfate (R10150). Catalysed by tetrathionate reductase subunit B: ddhB (NCTC12129_02560); tetrathionate reductase subunit C: NCTC12129_02559.
- L-Homoserine => O-Succinyl-L-homoserine. Succinyl-CoA + L-Homoserine <=> CoA + O-Succinyl-L-homoserine (R01777, EC 2.3.1.46). Catalysed by homoserine O-succinyltransferase/O-acetyltransferase: metA (NCTC12129_04636).
- Alkanesulfonate => Sulfite. Alkanesulfonate + Reduced FMN + Oxygen <=> Aldehyde + FMN + Sulfite + H2O (R07210, EC 1.14.14.5). Catalysed by FMN reductase: ssuE (NCTC12129_01871).
- Methanesulfonic acid => Sulfite. Methanesulfonic acid + Reduced FMN + Oxygen <=> FMN + Sulfite + H2O + Formaldehyde (R10206, EC 1.14.14.34, 1.14.14.5). Catalysed by FMN reductase: ssuE.

[Other genes on the map]
- cysP (NCTC12129_01396): thiosulfate ABC transporter, substrate-binding protein [K02048]
- sbp (NCTC12129_04852): periplasmic sulfate-binding protein [K23163]
- cysU (NCTC12129_01397): sulfate [K02046]
- cysW_2 (NCTC12129_01399): sulfate ABC transporter, permease protein [K02047]
- cysA_1 (NCTC12129_01400): sulfate ABC transporter, ATP-binding protein [K02045; EC 7.3.2.3]

[Modules complete in this genome]
- Cysteine biosynthesis, serine => cysteine (M00021)
- Assimilatory sulfate reduction, sulfate => H2S (M00176)
